A KEGG organism pathway
Organism: Petromyzon marinus (sea lamprey) (Eukaryotes > Animals > other Vertebrates > Jawless fishes)
Derived from the reference map by orthology, which does not show that the pathway is active here.

Reaction sequence 1
1) 7-Dehydrocholesterol => Vitamin D3. 7-Dehydrocholesterol + hn <=> Vitamin D3 (R03311). Non-enzymatic.
2) Vitamin D3 => Calcidiol. Calcidiol + [Oxidized NADPH---hemoprotein reductase] + H2O <=> Vitamin D3 + [Reduced NADPH---hemoprotein reductase] + Oxygen (R03611, EC 1.14.14.24). Catalysed by vitamin D 25-hydroxylase: 116945652.
3) Calcidiol => Calcitriol. Calcidiol + 2 Reduced adrenal ferredoxin + 2 H+ + Oxygen <=> Calcitriol + Oxidized adrenal ferredoxin + H2O (R03610, EC 1.14.15.18). Catalysed by calcidiol 1-monooxygenase (25-hydroxyvitamin D3 1alpha-hydroxylase): CYP27B1 (116941144).

Reaction sequence 2 (genes listed for only part of it)
1) trans,trans-Farnesyl diphosphate => Presqualene diphosphate. 2 trans,trans-Farnesyl diphosphate <=> Diphosphate + Presqualene diphosphate (R00702, EC 2.5.1.21). Catalysed by farnesyl-diphosphate farnesyltransferase: FDFT1 (116945209).
2) Presqualene diphosphate => Squalene. Presqualene diphosphate + NADPH + H+ <=> Diphosphate + Squalene + NADP+ (R02872, EC 2.5.1.21). Catalysed by farnesyl-diphosphate farnesyltransferase: FDFT1.
3) Squalene => (S)-2,3-Epoxysqualene. Reaction R02874. No gene is listed for this step.
4) (S)-2,3-Epoxysqualene <=> Lanosterol (R03199, EC 5.4.99.7). Catalysed by lanosterol synthase: LSS (116945955).
5) Lanosterol => 4,4-Dimethyl-5alpha-cholesta-8,14,24-trien-3beta-ol. Lanosterol + 3 [Reduced NADPH---hemoprotein reductase] + 3 Oxygen <=> 4,4-Dimethyl-5alpha-cholesta-8,14,24-trien-3beta-ol + Formate + 3 [Oxidized NADPH---hemoprotein reductase] + 4 H2O (R05640, EC 1.14.14.154). Catalysed by sterol 14alpha-demethylase: CYP51A1 (116945965).
6) 4,4-Dimethyl-5alpha-cholesta-8,14,24-trien-3beta-ol => 14-Demethyllanosterol. 14-Demethyllanosterol + NADP+ <=> 4,4-Dimethyl-5alpha-cholesta-8,14,24-trien-3beta-ol + NADPH + H+ (R05639, EC 1.3.1.70). Catalysed by Delta14-sterol reductase: 116943268, 116947945; Delta14-sterol reductase (lamin-B receptor): 116939578, TM7SF2 (116947160).
7) 14-Demethyllanosterol => 4alpha-Methylzymosterol-4-carboxylate. 14-Demethyllanosterol + 6 Ferrocytochrome b5 + 3 Oxygen + 6 H+ <=> 4alpha-Methylzymosterol-4-carboxylate + 6 Ferricytochrome b5 + 4 H2O (R07509, EC 1.14.18.9). Catalysed by methylsterol monooxygenase: MSMO1 (116951020).
8) 4alpha-Methylzymosterol-4-carboxylate => 3-Keto-4-methylzymosterol. Reaction R07494. No gene is listed for this step.
9) 3-Keto-4-methylzymosterol => 4alpha-Methylzymosterol. 3-Keto-4-methylzymosterol + NADPH + H+ <=> 4alpha-Methylzymosterol + NADP+ (R07495, EC 1.1.1.270). Catalysed by 17beta-estradiol 17-dehydrogenase / 3beta-hydroxysteroid 3-dehydrogenase: HSD17B7 (116951668).
10) 4alpha-Methylzymosterol => 4alpha-Carboxy-5alpha-cholesta-8,24-dien-3beta-ol. 4alpha-Methylzymosterol + 6 Ferrocytochrome b5 + 3 Oxygen + 6 H+ <=> 4alpha-Carboxy-5alpha-cholesta-8,24-dien-3beta-ol + 6 Ferricytochrome b5 + 4 H2O (R12403, EC 1.14.18.9). Catalysed by methylsterol monooxygenase: MSMO1.
11) 4alpha-Carboxy-5alpha-cholesta-8,24-dien-3beta-ol => Zymosterone. Reaction R12404. No gene is listed for this step.
12) Zymosterone => Zymosterol. Zymosterone + NADPH + H+ <=> Zymosterol + NADP+ (R12405, EC 1.1.1.270). Catalysed by 17beta-estradiol 17-dehydrogenase / 3beta-hydroxysteroid 3-dehydrogenase: HSD17B7.
13) Zymosterol <=> 5alpha-Cholest-8-en-3beta-ol. Zymosterol + NADPH + H+ <=> 5alpha-Cholest-8-en-3beta-ol + NADP+ (R07498, EC 1.3.1.72). Catalysed by Delta24-sterol reductase: DHCR24 (116948861).
14) 5alpha-Cholest-8-en-3beta-ol => Lathosterol. Lathosterol <=> 5alpha-Cholest-8-en-3beta-ol (R03353, EC 5.3.3.5). Catalysed by cholestenol Delta-isomerase: EBP (116952265).
15) Lathosterol => 7-Dehydrocholesterol. Lathosterol + 2 Ferrocytochrome b5 + Oxygen + 2 H+ <=> 7-Dehydrocholesterol + 2 Ferricytochrome b5 + 2 H2O (R07215, EC 1.14.19.20). Catalysed by Delta7-sterol 5-desaturase: SC5D (116948188).
16) 7-Dehydrocholesterol => Cholesterol. Cholesterol + NAD+ <=> 7-Dehydrocholesterol + NADH + H+ (R01451, EC 1.3.1.21). Catalysed by 7-dehydrocholesterol reductase: DHCR7 (116956489). Alternatively: Cholesterol + NADP+ <=> 7-Dehydrocholesterol + NADPH + H+ (R01456, EC 1.3.1.21). Catalysed by 7-dehydrocholesterol reductase: DHCR7.

Further reactions
  Obtusifoliol => 4alpha-Methyl-5alpha-ergosta-8,14,24(28)-trien-3beta-ol. Obtusifoliol + 3 [Reduced NADPH---hemoprotein reductase] + 3 Oxygen <=> 4alpha-Methyl-5alpha-ergosta-8,14,24(28)-trien-3beta-ol + Formate + 3 [Oxidized NADPH---hemoprotein reductase] + 4 H2O (R05731, EC 1.14.14.154). Catalysed by sterol 14alpha-demethylase: CYP51A1.
  4alpha-Methyl-5alpha-ergosta-8,14,24(28)-trien-3beta-ol => 4alpha-Methylfecosterol. 4alpha-Methyl-5alpha-ergosta-8,14,24(28)-trien-3beta-ol + NADPH + H+ <=> 4alpha-Methylfecosterol + NADP+ (R07483, EC 1.3.1.70). Catalysed by Delta14-sterol reductase: 116943268, 116947945.
  4alpha-Methylfecosterol <=> 24-Methylenelophenol (R07484, EC 5.3.3.5). Catalysed by cholestenol Delta-isomerase: EBP.
  Delta7-Avenasterol => 5-Dehydroavenasterol. Delta7-Avenasterol + 2 Ferrocytochrome b5 + Oxygen + 2 H+ <=> 5-Dehydroavenasterol + 2 Ferricytochrome b5 + 2 H2O (R07486, EC 1.14.19.20). Catalysed by Delta7-sterol 5-desaturase: SC5D.
  5-Dehydroavenasterol <=> Isofucosterol (R07487, EC 1.3.1.21). Catalysed by 7-dehydrocholesterol reductase: DHCR7.
  Isofucosterol => beta-Sitosterol. Isofucosterol + NADPH + H+ <=> beta-Sitosterol + NADP+ (R07488, EC 1.3.1.-). Catalysed by Delta24-sterol reductase: DHCR24.
  Episterol => 5-Dehydroepisterol. Episterol + 2 Ferrocytochrome b5 + Oxygen + 2 H+ <=> 5-Dehydroepisterol + 2 Ferricytochrome b5 + 2 H2O (R07491, EC 1.14.19.20). Catalysed by Delta7-sterol 5-desaturase: SC5D.
  5-Dehydroepisterol <=> 24-Methylenecholesterol (R07492, EC 1.3.1.21). Catalysed by 7-dehydrocholesterol reductase: DHCR7.
  24-Methylenecholesterol => Campesterol. 24-Methylenecholesterol + NADPH + H+ <=> Campesterol + NADP+ (R07493, EC 1.3.1.-). Catalysed by Delta24-sterol reductase: DHCR24.
  Episterol => 5,7,24(28)-Ergostatrienol. Episterol + 2 Ferrocytochrome b5 + Oxygen + 2 H+ <=> 5,7,24(28)-Ergostatrienol + 2 Ferricytochrome b5 + 2 H2O (R07505). Catalysed by Delta7-sterol 5-desaturase: SC5D.
  24-Methylenecholesterol => 24-epi-Campesterol. 24-Methylenecholesterol + NADPH + H+ <=> 24-epi-Campesterol + NADP+ (R11096, EC 1.3.1.-). Catalysed by Delta24-sterol reductase: DHCR24.
  Lanosterol <=> 24,25-Dihydrolanosterol. Lanosterol + NADPH + H+ <=> 24,25-Dihydrolanosterol + NADP+ (R03689, EC 1.3.1.72). Catalysed by Delta24-sterol reductase: DHCR24.
  Lanosterol => 4,4-Dimethyl-5alpha-cholesta-8,14,24-trien-3beta-ol. Lanosterol + 6 Reduced ferredoxin + 6 H+ + 3 Oxygen <=> 4,4-Dimethyl-5alpha-cholesta-8,14,24-trien-3beta-ol + Formate + 6 Oxidized ferredoxin + 4 H2O (R12323, EC 1.14.15.36). Catalysed by sterol 14alpha-demethylase: CYP51A1.
  14-Demethyllanosterol <=> 4,4-Dimethyl-5alpha-cholesta-8-en-3beta-ol. 14-Demethyllanosterol + NADPH + H+ <=> 4,4-Dimethyl-5alpha-cholesta-8-en-3beta-ol + NADP+ (R07499, EC 1.3.1.72). Catalysed by Delta24-sterol reductase: DHCR24.
  Zymosterol <=> 5alpha-Cholesta-7,24-dien-3beta-ol (R04804, EC 5.3.3.5). Catalysed by cholestenol Delta-isomerase: EBP.
  7-Dehydrodesmosterol <=> 7-Dehydrocholesterol. 7-Dehydrodesmosterol + NADPH + H+ <=> 7-Dehydrocholesterol + NADP+ (R07507, EC 1.3.1.72). Catalysed by Delta24-sterol reductase: DHCR24.
  Lathosterol <=> 5alpha-Cholesta-7,24-dien-3beta-ol. Lathosterol + NADP+ <=> 5alpha-Cholesta-7,24-dien-3beta-ol + NADPH + H+ (R05703, EC 1.3.1.72). Catalysed by Delta24-sterol reductase: DHCR24.
  Cholesterol <=> Desmosterol. Cholesterol + NADP+ <=> Desmosterol + H+ + NADPH (R01457, EC 1.3.1.72). Catalysed by Delta24-sterol reductase: DHCR24.
  Cholesterol <=> Cholesterol ester. Acyl-CoA + Cholesterol <=> CoA + Cholesterol ester (R01461, EC 2.3.1.26). Catalysed by sterol O-acyltransferase: 116938002, SOAT1 (116947859).
  Cholesterol ester => Cholesterol. Cholesterol ester + H2O <=> Cholesterol + Fatty acid (R01462, EC 3.1.1.13). Catalysed by lysosomal acid lipase/cholesteryl ester hydrolase: 116940204; bile salt-stimulated lipase: CEL (116955400).
  Calcidiol => Secalciferol. Calcidiol + 2 Reduced adrenal ferredoxin + 2 H+ + Oxygen <=> Secalciferol + 2 Oxidized adrenal ferredoxin + H2O (R09516, EC 1.14.15.16). Catalysed by vitamin D3 24-hydroxylase: CYP24A1 (116952143).
  Calcitriol => Calcitetrol. Calcitriol + 2 Reduced adrenal ferredoxin + 2 H+ + Oxygen <=> Calcitetrol + 2 Oxidized adrenal ferredoxin + H2O (R09515, EC 1.14.15.16). Catalysed by vitamin D3 24-hydroxylase: CYP24A1.

Name of this pathway: Steroid biosynthesis - Petromyzon marinus (sea lamprey)
KEGG pathway pmrn00100
Class: Metabolism > Lipid metabolism

Modules complete in this genome
  Cholecalciferol biosynthesis (M00103)
